A KEGG organism pathway
Organism: Paraburkholderia bryophila (Prokaryotes > Bacteria > Betaproteobacteria > Paraburkholderia)
Projected from a reference pathway through KEGG orthologs, so not all of it need apply to this organism.

Reactions
D-Glucose 1-phosphate => dTDP-glucose. dTTP + D-Glucose 1-phosphate <=> Diphosphate + dTDP-glucose (R02328, EC 2.7.7.24). Catalysed by glucose-1-phosphate thymidylyltransferase: rfbA (NDK50_03460).
dTDP-glucose => dTDP-4-oxo-6-deoxy-D-glucose. dTDP-glucose <=> dTDP-4-oxo-6-deoxy-D-glucose + H2O (R06513, EC 4.2.1.46). Catalysed by dTDP-glucose 4,6-dehydratase: rfbB (NDK50_03455).

Compounds on the reference map, across all species
D-Glucose 1-phosphate; dTDP-glucose; dTDP-4-amino-4,6-dideoxy-D-glucose; Acarbose; dTDP-4-oxo-6-deoxy-D-glucose; Validamycin A; 2-epi-5-epi-Valiolone; 2-epi-5-epi-Valiolone 7-phosphate; 5-epi-Valiolone 7-phosphate; 5-epi-Valiolone; 2-Keto-5-epi-valiolone; Valienone; Valienone 7-phosphate; Salbostatin; Cetoniacytone A; Validoxylamine A; alpha-D-Sedoheptulopyranose 7-phosphate; Acarbose 7IV-phosphate; 5-epi-Valiolol 7-phosphate; 1-epi-Valienol 7-phosphate; 1,7-Diphospho-1-epi-valienol; NDP-1-epi-valienol 7-phosphate; dTDP-acarviose-7-phosphate; 1-epi-Valienol 1-phosphate; NDP-1-epi-valienol; Salbostatin 6'-phosphate; Validamine 7-phosphate; Validone 7-phosphate; Validoxylamine A 7'-phosphate; 2-Amino-5-epi-valiolone; 2-Aminovalienone; Cetoniacytone B; Validamycin B; Valienol 1-phosphate; GDP-valienol; Valienol 7-phosphate

The pathway described above: Acarbose and validamycin biosynthesis - Paraburkholderia bryophila
KEGG pathway pbry00525
Class: Metabolism > Biosynthesis of other secondary metabolites

Related pathways
Pentose phosphate pathway; Amino sugar and nucleotide sugar metabolism
